# Phosphotransferase system (PTS) - Spiroplasma alleghenense
KEGG pathway salx02060
Organism: Spiroplasma alleghenense (Prokaryotes > Bacteria > Mycoplasmatota > Spiroplasma)
The steps and any description are KEGG's general ones. This genome's genes are matched to them by orthology.
Class: Environmental Information Processing > Membrane transport

Interactions and regulation (reference wiring, genes placed by orthology)
ptsI activates ptsH by phosphorylation.
ptsH activates the complex of crr + ptsG, nagE, crr, bglP/scrA/ptsS, bglP group (bglP, SALLE_v1c08800 [bglF], SALLE_v1c09730 [bglF], SALLE_v1c09930 [bglF]), the complex of treB + crr, the complex of murP + crr, the complex of celB + celA + celC, cmtA, mngA and sgaT by phosphorylation.
The complex of crr + ptsG is linked to D-Glucose 6-phosphate (relation type not given).
nagE is linked to N-Acetyl-D-glucosamine 6-phosphate (relation type not given).
crr is linked to Maltose 6'-phosphate/D-Glucose 6-phosphate (relation type not given).
bglP group is linked to Arbutin 6-phosphate/Salicin 6-phosphate (relation type not given).
bglP/scrA/ptsS is linked to Sucrose 6-phosphate (relation type not given).
crr is linked to Arbutin 6-phosphate/Salicin 6-phosphate/6-Phospho-beta-D-glucosyl-(1,4)-D-glucose (relation type not given).
The complex of murP + crr is linked to N-Acetylmuramic acid 6-phosphate (relation type not given).
The complex of treB + crr is linked to alpha,alpha'-Trehalose 6-phosphate (relation type not given).
mngA is linked to 2-O-(6-Phospho-alpha-mannosyl)-D-glycerate (relation type not given).
cmtA is linked to D-Mannitol 1-phosphate (relation type not given).
sgaT is linked to L-Ascorbate 6-phosphate (relation type not given).
The complex of celB + celA + celC is linked to N,N'-Diacetylchitobiose 6'-phosphate/6-Phospho-beta-D-glucosyl-(1,4)-D-glucose (relation type not given).
ptsH activates fruB by phosphorylation.
D-Glucose is linked to the complex of crr + ptsG (relation type not given).
fruK is linked to beta-D-Fructose 1,6-bisphosphate (relation type not given).
N-Acetyl-D-glucosamine is linked to nagE (relation type not given).
Maltose/D-Glucose is linked to crr (relation type not given).
Sucrose is linked to bglP/scrA/ptsS (relation type not given).
Arbutin/Salicin is linked to bglP group (relation type not given).
Arbutin/Salicin/Cellobiose is linked to crr (relation type not given).
alpha,alpha-Trehalose is linked to the complex of treB + crr (relation type not given).
N-Acetylmuramate is linked to the complex of murP + crr (relation type not given).
Mannitol is linked to cmtA (relation type not given).
2-O-(alpha-D-Mannosyl)-D-glycerate is linked to mngA (relation type not given).
Ascorbate is linked to sgaT (relation type not given).
Cellobiose/Chitobiose is linked to the complex of celB + celA + celC (relation type not given).

Genes
ptsI (SALLE_v1c01040): phosphoenolpyruvate-protein phosphotransferase [K08483; EC 2.7.3.9]
ptsH (SALLE_v1c01030): phosphocarrier protein Hpr [K02784]
crr (SALLE_v1c01060): PTS system glucose-specific IIA component [K02777; EC 2.7.1.-]
ptsG (SALLE_v1c05270): PTS system, glucose-specific IIBC component [K02779; EC 2.7.1.199]
nagE (SALLE_v1c04620): PTS system, N-acetylglucosamine-specific IIB component [K02804; EC 2.7.1.193]
nagE (SALLE_v1c10430): PTS system, N-acetylglucosamine-specific IIB component [K02804; EC 2.7.1.193]
bglP (SALLE_v1c09630): PTS system, beta-glucoside-specific IIA component [K02810; EC 2.7.1.211]
scrA (SALLE_v1c10460): PTS system, sucrose-specific IIB component [K02810; EC 2.7.1.211]
ptsS (SALLE_v1c11170): PTS system, sucrose-specific IIB component [K02810; EC 2.7.1.211]
SALLE_v1c08800: PTS system beta-glucoside-specific IIABC component [K02757; EC 2.7.1.-]
bglP (SALLE_v1c09180): PTS system, beta-glucoside-specific IIA component [K02757; EC 2.7.1.-]
SALLE_v1c09730: PTS system, beta-glucoside-specific IIABC component [K02757; EC 2.7.1.-]
SALLE_v1c09930: PTS system, beta-glucoside-specific IIABC component [K02757; EC 2.7.1.-]
treB (SALLE_v1c03010): PTS system, trehalose-specific IIBC component [K02819; EC 2.7.1.201]
treB (SALLE_v1c09300): PTS system, trehalose-specific IIBC component [K02819; EC 2.7.1.201]
treB (SALLE_v1c10240): PTS system, trehalose-specific IIBC component [K02819; EC 2.7.1.201]
murP (SALLE_v1c08540): PTS system, N-acetylmuramic acid-specific IIB component [K11192; EC 2.7.1.192]
cmtA (SALLE_v1c02680): PTS system, mannitol-specific IIB component [K02800; EC 2.7.1.197]
mngA (SALLE_v1c11100): PTS system, 2-O-A-mannosyl-D-glycerate-specific IIA component [K11200; EC 2.7.1.195]
celC (SALLE_v1c08450): PTS system, cellobiose-specific IIA component [K02759; EC 2.7.1.196, 2.7.1.205]
celC (SALLE_v1c08630): PTS system, cellobiose-specific IIA component [K02759; EC 2.7.1.196, 2.7.1.205]
celA (SALLE_v1c08460): PTS system, cellobiose-specific IIB component [K02760; EC 2.7.1.196, 2.7.1.205]
celA (SALLE_v1c08600): PTS system, cellobiose-specific IIB component [K02760; EC 2.7.1.196, 2.7.1.205]
celA (SALLE_v1c09900): PTS system, cellobiose-specific IIB component [K02760; EC 2.7.1.196, 2.7.1.205]
celB (SALLE_v1c08440): PTS system, cellobiose-specific IIC component [K02761]
celB (SALLE_v1c08590): PTS system, cellobiose-specific IIC component [K02761]
celB (SALLE_v1c09910): PTS system, cellobiose-specific IIC component [K02761]
sgaT (SALLE_v1c04710): PTS system, ascorbate-specific IIC component [K03475]
fruB (SALLE_v1c03120): PTS system, fructose-specific IIA component [K02770; EC 2.7.1.202]
fruB (SALLE_v1c06950): PTS system, fructose-specific IIA component [K02770; EC 2.7.1.202]
fruB (SALLE_v1c03170): PTS system, fructose-specific IIA component [K02768; EC 2.7.1.202]
fruK (SALLE_v1c06960): 1-phosphofructokinase [K00882; EC 2.7.1.56]
fruK (SALLE_v1c10450): 1-phosphofructokinase [K00882; EC 2.7.1.56]
